Phospholipid biosynthesis in Occultella kanbiaonis HY044

Genome GCF_009708215.1 (Actinomycetota); 4 of 8 orthologous groups present.

- PlsC, 1-acyl-sn-glycerol-3-phosphate acyltransferase (COG0204; EC 2.3.1.51): GKS42_RS00280 (WP_154792014.1, 250 aa), GKS42_RS11515 (WP_154793944.1, 244 aa), GKS42_RS13925 (WP_154794362.1, 257 aa), GKS42_RS16725 (WP_154794857.1, 240 aa), GKS42_RS25075 (WP_154796314.1, 189 aa)
  a 1-acyl-sn-glycero-3-phosphate + an acyl-CoA = a 1,2-diacyl-sn-glycero-3-phosphate + CoA
- CdsA, CDP-diglyceride synthetase (COG0575; EC 2.7.7.41): GKS42_RS26475 (WP_232848082.1, 259 aa)
  a 1,2-diacyl-sn-glycero-3-phosphate + CTP + H(+) = a CDP-1,2-diacyl-sn-glycerol + diphosphate
- Cls, Phosphatidylserine/phosphatidylglycerophosphate/cardiolipin synthase (COG1502; EC 2.7.8.8): GKS42_RS04880 (WP_154792833.1, 479 aa), GKS42_RS08665 (WP_210769338.1, 429 aa), GKS42_RS14865 (WP_168217853.1, 319 aa)
  a CDP-1,2-diacyl-sn-glycerol + L-serine = a 1,2-diacyl-sn-glycero-3-phospho-L-serine + CMP + H(+)
- PgsA, Phosphatidylglycerophosphate synthase (COG0558; EC 2.7.8.5): GKS42_RS09490 (WP_154793603.1, 210 aa), GKS42_RS12790 (WP_232848042.1, 230 aa), GKS42_RS13420 (WP_154794280.1, 223 aa)
  a CDP-1,2-diacyl-sn-glycerol + sn-glycerol 3-phosphate = a 1,2-diacyl-sn-glycero-3-phospho-(1'-sn-glycero-3'-phosphate) + CMP + H(+)
Not found in this genome: PlsB (COG2937), Psd (COG0688), PgpA (COG1267), PgpB (COG0671)
